Organism: Dioscorea dumetorum
Source: MapMan bin assignment (PLAZA 5.0)

Genes assigned to this bin (1):
- DDU314G0423

MapMan bin: RNA processing > mRNA silencing > miRNA pathway > pri-miRNA-DCL1 association factor (DAWDLE)
Identifier: 16.9.2.2
Parent bin: RNA processing > mRNA silencing > miRNA pathway
